ABCA6: predicted functional interactions
Reactome functional interaction network. Organism: Homo sapiens.

- ABCA6 has a predicted functional interaction (classifier score) with ABCA10 (0.97), ABCA13 (0.91), ABCA2 (0.92), ABCA5 (0.91), ABCA8 (0.97), ABCA9 (0.93), ABCC10 (0.93), ABCC12 (0.93).